A KEGG organism pathway
Organism: Tolypothrix sp. PCC 7910 (Prokaryotes > Bacteria > Cyanobacteriota > Tolypothrix)
The steps and any description are KEGG's general ones. This genome's genes are matched to them by orthology.

## Reaction sequence 1
1. D-Glucose 1-phosphate => dTDP-glucose. dTTP + D-Glucose 1-phosphate <=> Diphosphate + dTDP-glucose (R02328, EC 2.7.7.24). Catalysed by glucose-1-phosphate thymidylyltransferase: rfbA (HCG51_06945).
2. dTDP-glucose => dTDP-4-oxo-6-deoxy-D-glucose. dTDP-glucose <=> dTDP-4-oxo-6-deoxy-D-glucose + H2O (R06513, EC 4.2.1.46). Catalysed by dTDP-glucose 4,6-dehydratase: rfbB (HCG51_06950).
3. dTDP-4-oxo-6-deoxy-D-glucose <=> dTDP-4-dehydro-beta-L-rhamnose (R06514, EC 5.1.3.13). Catalysed by dTDP-4-dehydrorhamnose 3,5-epimerase: rfbC (HCG51_06940), rfbC (HCG51_13085), rfbC (HCG51_18120).
4. dTDP-4-dehydro-beta-L-rhamnose => dTDP-L-rhamnose. dTDP-L-rhamnose + NADP+ <=> dTDP-4-dehydro-beta-L-rhamnose + NADPH + H+ (R02777, EC 1.1.1.133). Catalysed by dTDP-4-dehydrorhamnose reductase: rfbD (HCG51_06935), HCG51_24985.

## Further reactions
1D-myo-Inositol 3-phosphate => myo-Inositol. 1D-myo-Inositol 3-phosphate + H2O <=> myo-Inositol + Orthophosphate (R01187, EC 3.1.3.25). Catalysed by myo-inositol-1(or 4)-monophosphatase: HCG51_09945, HCG51_16175.
D-Glucose => D-Glucose 6-phosphate. ATP + D-Glucose <=> ADP + D-Glucose 6-phosphate (R00299, EC 2.7.1.2). Catalysed by glucokinase: HCG51_14985; glucokinase: HCG51_09280, HCG51_21795.

Name of this pathway: Streptomycin biosynthesis - Tolypothrix sp. PCC 7910
KEGG pathway toq00521
Class: Metabolism > Biosynthesis of other secondary metabolites

## Modules complete in this genome
dTDP-L-Rha biosynthesis, Glc-1P => dTDP-L-Rha (M00793)
